Protoheme biosynthesis in Caldimonas thermodepolymerans

Class: Porphyrin-containing compound metabolism. Proteins placed by automatic annotation (unreviewed entries).

Sub-pathway: protoheme from protoporphyrin-IX
Step 1 of 1: protoporphyrin ferrochelatase (EC 4.98.1.1); coproporphyrin ferrochelatase (EC 4.99.1.9). Genes: hemH (C1702_06750, A0A2S5T5U2)
  heme b + 2 H(+) = protoporphyrin IX + Fe(2+) [RHEA:22584]
  Fe-coproporphyrin III + 2 H(+) = coproporphyrin III + Fe(2+) [RHEA:49572]

Not placed at a step:
Other members. Genes: C1702_16080 (A0A2S5T0Z1)
